Organism: Arthrobacter ulcerisalmonis. Proteins placed by automatic annotation (unreviewed entries).

Sub-pathway: CDP-diacylglycerol from sn-glycerol 3-phosphate
Step 3 of 3: phosphatidate cytidylyltransferase (EC 2.7.7.41). Genes: cdsA (PSET11_02499, A0A3P5XNP8)
  a 1,2-diacyl-sn-glycero-3-phosphate + CTP + H(+) = a CDP-1,2-diacyl-sn-glycerol + diphosphate [RHEA:16229]

Pathway: CDP-diacylglycerol biosynthesis (phospholipid metabolism) in Arthrobacter ulcerisalmonis.
